Organism: Allium sativum
Source: MapMan bin assignment (PLAZA 5.0)

Genes assigned to this bin (2):
- Asa0G00735
- Asa5G00269

MapMan bin: Coenzyme metabolism > tetrahydrofolate metabolism > pterin biosynthesis > GTP-cyclohydrolase (GCH1)
Identifier: 7.5.2.1
Parent bin: Coenzyme metabolism > tetrahydrofolate metabolism > pterin biosynthesis
